# Protein export - Acinetobacter junii
KEGG pathway ajn03060
Organism: Acinetobacter junii (Prokaryotes > Bacteria > other Gammaproteobacteria > Acinetobacter)
Derived from the reference map by orthology, which does not show that the pathway is active here.
Only part of this genome's gene assignments is listed here.
Class: Genetic Information Processing > Folding, sorting and degradation

Genes:
- ffs (BVL33_11770): signal recognition particle 4.5S RNA [K01983]
- BVL33_15770: preprotein translocase subunit SecG [K03075]
- BVL33_10320: signal recognition particle-docking protein FtsY [K03110]
